Pathway: Selenocompound metabolism - Ralstonia solanacearum PSI07
KEGG pathway rsl00450
Organism: Ralstonia solanacearum PSI07 (Prokaryotes > Bacteria > Betaproteobacteria > Ralstonia)
Genes are placed on KEGG's reference pathway by orthology. The organism may not use every step.
Class: Metabolism > Metabolism of other amino acids

Reactions:
  Selenate => Adenylyl selenate. ATP + Selenate <=> Diphosphate + Adenylyl selenate (R04929, EC 2.7.7.4). Catalysed by sulfate adenylyltransferase subunit 1: cysN (RPSI07_1053); sulfate adenylyltransferase subunit 2: cysD (RPSI07_1052).
  L-Selenocysteine => L-Selenocystathionine. O-Phosphorylhomoserine + L-Selenocysteine <=> L-Selenocystathionine + Orthophosphate (R04944, EC 2.5.1.48). Catalysed by cystathionine gamma-synthase: RPSI07_mp0706.
  L-Selenocystathionine => Selenohomocysteine. L-Selenocystathionine + H2O <=> Selenohomocysteine + Ammonia + Pyruvate (R04941, EC 4.4.1.13). Catalysed by cysteine-S-conjugate beta-lyase: metC (RPSI07_1732), metC (RPSI07_mp0497).
  Selenohomocysteine => L-Selenomethionine. Selenohomocysteine + 5-Methyltetrahydropteroyltri-L-glutamate <=> L-Selenomethionine + Tetrahydropteroyltri-L-glutamate (R09365, EC 2.1.1.13, 2.1.1.14). Catalysed by 5-methyltetrahydrofolate--homocysteine methyltransferase: metHa (RPSI07_3118), metHb (RPSI07_3119); 5-methyltetrahydropteroyltriglutamate--homocysteine methyltransferase: metE (RPSI07_mp0577).
  L-Selenomethionine => Selenomethionyl-tRNA(Met). ATP + L-Selenomethionine + tRNA(Met) <=> AMP + Diphosphate + Selenomethionyl-tRNA(Met) (R04773, EC 6.1.1.10). Catalysed by methionyl-tRNA synthetase: RPSI07_mp1565, metG (RPSI07_1087).
  L-Selenocysteine => L-Selenocystathionine. O-Succinyl-L-homoserine + L-Selenocysteine <=> L-Selenocystathionine + Succinate (R04946, EC 2.5.1.48). Catalysed by cystathionine gamma-synthase: RPSI07_mp0706.
  Selenite => Hydrogen selenide. Hydrogen selenide + 3 NADP+ + 3 H2O <=> Selenite + 3 NADPH + 5 H+ (R03596, EC 1.8.1.9). Catalysed by thioredoxin reductase (NADPH): trxB (RPSI07_1132), RPSI07_2237, RPSI07_mp0554.
  Methylselenic acid => Methaneselenol. 2 NADPH + 2 H+ + Methylselenic acid <=> 2 NADP+ + 2 H2O + Methaneselenol (R09372, EC 1.8.1.9). Catalysed by thioredoxin reductase (NADPH): trxB, RPSI07_2237, RPSI07_mp0554.
